# Photosynthesis > photophosphorylation > photosystem II > photosynthetic acclimation > regulatory phosphorylation > phosphatase (PBCP)

Organism: Marchantia polymorpha
Source: MapMan bin assignment (MapMan store resource 538)

Genes assigned to this bin (1):
- mapoly0071s0101

Identifier: 1.1.1.5.1.4
Parent bin: Photosynthesis > photophosphorylation > photosystem II > photosynthetic acclimation > regulatory phosphorylation
